Chromatin organisation > nucleosome remodeling
Solanum lycopersicum, MapMan bin assignment (PLAZA 5.0)

Identifier: 12.4
Parent bin: Chromatin organisation
Child terms with annotated genes: Chromatin organisation > nucleosome remodeling > SWI/SNF chromatin remodeling complexes (33); Chromatin organisation > nucleosome remodeling > ISWI chromatin remodeling complexes (15); Chromatin organisation > nucleosome remodeling > INO80 chromatin remodeling complex (7); Chromatin organisation > nucleosome remodeling > SWR1 chromatin remodeling complex (11); Chromatin organisation > nucleosome remodeling > ALC1 chromatin remodeling complex (1); Chromatin organisation > nucleosome remodeling > ETL1 chromatin remodeling complex (1); Chromatin organisation > nucleosome remodeling > CHD chromatin remodeling activities (4); Chromatin organisation > nucleosome remodeling > other chromatin remodeling activities (23)

Chromatin organisation > nucleosome remodeling > SWI/SNF chromatin remodeling complexes (33):
- LOC101261531 (uncharacterized LOC101261531)
- LOC101261996 (uncharacterized LOC101261996)
- LOC138347783 (uncharacterized LOC138347783)
- Solyc11g062010.3
- SWI3C (SWI/SNF complex subunit SWI3C)
- LOC101245078 (uncharacterized LOC101245078)
- Solyc01g079690.4
- SWI3B (SWI/SNF complex subunit SWI3B)
- LOC101248354 (SWI/SNF complex component SNF12 homolog)
- Solyc05g026470.2
- LOC101264507 (SWI/SNF complex component SNF12 homolog)
- LOC101245796 (ATP-dependent helicase BRM)
- LOC101252348 (uncharacterized LOC101252348)
- LOC101247194 (uncharacterized LOC101247194)
- LUG1 (transcriptional corepressor LEUNIG)
- LOC101252108 (uncharacterized LOC101252108)
- LOC101246405 (uncharacterized LOC101246405)
- LOC101261958 (armadillo repeat-containing protein LFR)
- LOC101267696 (uncharacterized LOC101267696)
- LOC101246885 (actin-related protein 7)
- SWI3D (SWI/SNF complex subunit SWI3D)
- LOC101253085 (uncharacterized LOC101253085)
- LOC101257736 (armadillo repeat-containing protein LFR)
- SWI3A (SWI/SNF complex subunit SWI3A)
- Solyc11g013410.2
- Solyc11g006230.3
- LOC101267451 (GRF1-interacting factor 3)
- LUG3 (transcriptional corepressor LUG3)
- LOC101262609 (uncharacterized LOC101262609)
- Solyc11g013400.3
- LUG2 (transcriptional corepressor LUG2)
- LOC101247829 (uncharacterized LOC101247829)
- LOC101251372 (GRF1-interacting factor 1-like)

Chromatin organisation > nucleosome remodeling > ISWI chromatin remodeling complexes (15):
LOC101245879 LOC101262223 LOC101266795 LOC101250151 LOC101253299 LOC101267413 LOC101260515 LOC101258754 LOC101266569 Solyc11g065160.3 LOC101259776 LOC101250901 LOC101259506 Solyc03g113500.4 Solyc02g077660.3

Chromatin organisation > nucleosome remodeling > INO80 chromatin remodeling complex (7):
LOC101248581, LOC101249962, LOC101260036, LOC101260649, LOC101264034, LOC101265365, Solyc06g009600.2

Chromatin organisation > nucleosome remodeling > SWR1 chromatin remodeling complex (11):
- LOC101250882 (SWR1 complex subunit 2)
- LOC101262045 (SWR1-complex protein 4)
- Solyc05g005640.4
- LOC101260909 (actin-related protein 4)
- Solyc06g062350.4
- LOC101245230 (SWR1 complex subunit 6)
- Solyc03g063220.2
- LOC101256745 (ruvB-like protein 1)
- LOC101262595 (uncharacterized LOC101262595)
- LOC101257425 (transcription initiation factor TFIID subunit 14b)
- LOC101248968 (transcription initiation factor TFIID subunit 14b)

Chromatin organisation > nucleosome remodeling > ALC1 chromatin remodeling complex (1):
- Solyc01g090650.1

Chromatin organisation > nucleosome remodeling > ETL1 chromatin remodeling complex (1):
- LOC101264569 (protein CHROMATIN REMODELING 19)

Chromatin organisation > nucleosome remodeling > CHD chromatin remodeling activities (4):
LOC101248171, LOC101252967, LOC101263831, LOC101268002

Chromatin organisation > nucleosome remodeling > other chromatin remodeling activities (23):
- LOC101243672 (DNA repair protein RAD5B)
- LOC101243943 (chromodomain-helicase-DNA-binding protein 3)
- LOC101245692 (protein CHROMATIN REMODELING 24)
- LOC101246547 (switch 2)
- LOC101248847 (putative SWI/SNF-related matrix-associated actin-dependent regulator of chromatin subfamily A member 3-like 1)
- LOC101249085 (DNA repair protein RAD16-like)
- LOC101251257 (helicase-like transcription factor CHR28)
- LOC101251457 (uncharacterized LOC101251457)
- LOC101251601 (ATP-dependent helicase rhp16-like)
- LOC101252814 (protein CHROMATIN REMODELING 8)
- LOC101255388 (protein CHROMATIN REMODELING 25)
- LOC101260496 (F-box protein At3g54460)
- LOC101267090 (DNA repair protein RAD5A)
- Solyc03g095680.2
- Solyc03g095690.3
- Solyc04g050150.4
- Solyc05g044510.2
- Solyc07g051960.3
- Solyc07g051970.3
- Solyc07g051980.3
- Solyc07g052020.2
- Solyc08g074500.2
- Solyc10g049750.3
